# Porphyrin metabolism - Streptomyces griseus
KEGG pathway sgr00860
Organism: Streptomyces griseus (Prokaryotes > Bacteria > Actinomycetota > Streptomyces)
Derived from the reference map by orthology, which does not show that the pathway is active here.
Class: Metabolism > Metabolism of cofactors and vitamins

Porphyrins are a group of chemical compounds with the backbone ring structure consisting of four linked pyrrole units. Metal complexes of porphyrins, as well as those of corrinoids with the one-carbon shorter ring structure, play important biological roles. They include iron-containing heme, magnesium-containing chlorophyll, nickel-containing coenzyme F430 and cobalt-containing cobamide (such as vitamin B12 coenzyme) as shown in this map.

Heme biosynthesis, plants and bacteria, glutamate => heme (module M00121, complete in this genome):
Step 1: L-Glutamate => L-Glutamyl-tRNA(Glu). tRNA(Glu) + L-Glutamate + ATP <=> L-Glutamyl-tRNA(Glu) + Diphosphate + AMP (R05578, EC 6.1.1.17). Catalysed by glutamyl-tRNA synthetase: gltS (SGR_1932).
Step 2: L-Glutamyl-tRNA(Glu) => (S)-4-Amino-5-oxopentanoate. L-Glutamyl-tRNA(Glu) + NADPH + H+ <=> (S)-4-Amino-5-oxopentanoate + tRNA(Glu) + NADP+ (R04109, EC 1.2.1.70). Catalysed by glutamyl-tRNA reductase: hemA (SGR_4155).
Step 3: (S)-4-Amino-5-oxopentanoate => 5-Aminolevulinate. 5-Aminolevulinate <=> (S)-4-Amino-5-oxopentanoate (R02272, EC 5.4.3.8). Catalysed by glutamate-1-semialdehyde 2,1-aminomutase: SGR_177, SGR_4192.
Step 4: 5-Aminolevulinate => Porphobilinogen. 2 5-Aminolevulinate <=> Porphobilinogen + 2 H2O (R00036, EC 4.2.1.24). Catalysed by porphobilinogen synthase: SGR_4158.
Step 5: Porphobilinogen => Hydroxymethylbilane. 4 Porphobilinogen + H2O <=> Hydroxymethylbilane + 4 Ammonia (R00084, EC 2.5.1.61). Catalysed by hydroxymethylbilane synthase: SGR_4156.
Step 6: Hydroxymethylbilane => Uroporphyrinogen III. Hydroxymethylbilane <=> Uroporphyrinogen III + H2O (R03165, EC 4.2.1.75). Catalysed by uroporphyrinogen-III synthase: SGR_4576; uroporphyrinogen III methyltransferase / synthase: SGR_4157.
Step 7: Uroporphyrinogen III => Coproporphyrinogen III. Uroporphyrinogen III <=> Coproporphyrinogen III + 4 CO2 (R03197, EC 4.1.1.37). Catalysed by uroporphyrinogen decarboxylase: SGR_1473.
Step 8: Coproporphyrinogen III => Protoporphyrinogen IX. Coproporphyrinogen III + 2 S-Adenosyl-L-methionine <=> Protoporphyrinogen IX + 2 CO2 + 2 L-Methionine + 2 5'-Deoxyadenosine (R06895, EC 1.3.98.3). Catalysed by oxygen-independent coproporphyrinogen III oxidase: SGR_952.
Step 9: Protoporphyrinogen IX => Protoporphyrin. Protoporphyrinogen IX + 3 Oxygen <=> Protoporphyrin + 3 Hydrogen peroxide (R03222, EC 1.3.3.4). Catalysed by protoporphyrinogen/coproporphyrinogen III oxidase: SGR_1470.
Step 10: Protoporphyrin => Heme. Protoporphyrin + Fe2+ <=> Heme + 2 H+ (R00310, EC 4.98.1.1). Catalysed by protoporphyrin/coproporphyrin ferrochelatase: SGR_1673.

Cobalamin biosynthesis, cobyrinate a,c-diamide => cobalamin (module M00122, complete in this genome):
Step 1: Cob(II)yrinate a,c diamide => Adenosyl cobyrinate a,c diamide. 2 ATP + 2 Cob(II)yrinate a,c diamide + [Reduced NADPH---hemoprotein reductase] <=> 2 Triphosphate + 2 Adenosyl cobyrinate a,c diamide + [Oxidized NADPH---hemoprotein reductase] (R12184, EC 2.5.1.17). Catalysed by cob(I)alamin adenosyltransferase: SGR_2156; cob(I)alamin adenosyltransferase: SGR_5642.
Step 2: Adenosyl cobyrinate a,c diamide => Adenosyl cobyrinate hexaamide. Adenosyl cobyrinate a,c diamide + 4 L-Glutamine + 4 ATP + 4 H2O <=> Adenosyl cobyrinate hexaamide + 4 L-Glutamate + 4 Orthophosphate + 4 ADP (R05225, EC 6.3.5.10). Catalysed by adenosylcobyric acid synthase: SGR_5644.
Step 3: Adenosyl cobyrinate hexaamide => Adenosyl cobinamide. ATP + Adenosyl cobyrinate hexaamide + (R)-1-Aminopropan-2-ol <=> ADP + Orthophosphate + Adenosyl cobinamide (R07302, EC 6.3.1.10). Catalysed by adenosylcobinamide-phosphate synthase: SGR_5645.
Step 4: Adenosyl cobinamide => Adenosyl cobinamide phosphate. Adenosyl cobinamide + ATP <=> Adenosyl cobinamide phosphate + ADP (R05221, EC 2.7.1.156). Catalysed by adenosylcobinamide kinase / adenosylcobinamide-phosphate guanylyltransferase: SGR_5336. Alternatively: Adenosyl cobinamide + GTP <=> Adenosyl cobinamide phosphate + GDP (R06558, EC 2.7.1.156). Catalysed by adenosylcobinamide kinase / adenosylcobinamide-phosphate guanylyltransferase: SGR_5336.
  Alternative to steps 3-4: Adenosyl cobyrinate hexaamide => Adenosyl cobinamide phosphate. Adenosyl cobyrinate hexaamide + D-1-Aminopropan-2-ol O-phosphate + ATP <=> Adenosyl cobinamide phosphate + ADP + Orthophosphate (R06529, EC 6.3.1.10). Catalysed by adenosylcobinamide-phosphate synthase: SGR_5645.
Step 5: Adenosyl cobinamide phosphate => Adenosine-GDP-cobinamide. Adenosyl cobinamide phosphate + GTP <=> Adenosine-GDP-cobinamide + Diphosphate (R05222, EC 2.7.7.62). Catalysed by adenosylcobinamide kinase / adenosylcobinamide-phosphate guanylyltransferase: SGR_5336.
Step 6: New starting compound: Dimethylbenzimidazole => N1-(5-Phospho-alpha-D-ribosyl)-5,6-dimethylbenzimidazole. Nicotinate D-ribonucleotide + Dimethylbenzimidazole <=> Nicotinate + N1-(5-Phospho-alpha-D-ribosyl)-5,6-dimethylbenzimidazole + H+ (R04148, EC 2.4.2.21). Catalysed by nicotinate-nucleotide--dimethylbenzimidazole phosphoribosyltransferase: SGR_5335, SGR_5983.
Step 7: N1-(5-Phospho-alpha-D-ribosyl)-5,6-dimethylbenzimidazole => alpha-Ribazole. N1-(5-Phospho-alpha-D-ribosyl)-5,6-dimethylbenzimidazole + H2O <=> alpha-Ribazole + Orthophosphate (R04594, EC 3.1.3.73). Catalysed by ribonuclease H / adenosylcobalamin/alpha-ribazole phosphatase: SGR_5214.
Step 8: Adenosine-GDP-cobinamide + alpha-Ribazole => Cobamide coenzyme. Cobamide coenzyme + GMP <=> Adenosine-GDP-cobinamide + alpha-Ribazole (R05223, EC 2.7.8.26). Catalysed by adenosylcobinamide-GDP ribazoletransferase: SGR_5332.

Heme biosynthesis, bacteria, glutamyl-tRNA => coproporphyrin III => heme (module M00926, complete in this genome):
Step 1: L-Glutamyl-tRNA(Glu) => (S)-4-Amino-5-oxopentanoate. Reaction R04109 (hemA), as in step 2 of module M00121.
Step 2: (S)-4-Amino-5-oxopentanoate => 5-Aminolevulinate. Reaction R02272 (SGR_177, SGR_4192), as in step 3 of module M00121.
Step 3: 5-Aminolevulinate => Porphobilinogen. Reaction R00036 (SGR_4158), as in step 4 of module M00121.
Step 4: Porphobilinogen => Hydroxymethylbilane. Reaction R00084 (SGR_4156), as in step 5 of module M00121.
Step 5: Hydroxymethylbilane => Uroporphyrinogen III. Reaction R03165 (SGR_4576, SGR_4157), as in step 6 of module M00121.
Step 6: Uroporphyrinogen III => Coproporphyrinogen III. Reaction R03197 (SGR_1473), as in step 7 of module M00121.
Step 7: Coproporphyrinogen III => Coproporphyrin III. Coproporphyrinogen III + 3 Oxygen <=> Coproporphyrin III + 3 Hydrogen peroxide (R04178, EC 1.3.3.15). Catalysed by protoporphyrinogen/coproporphyrinogen III oxidase: SGR_1470.
Step 8: Coproporphyrin III => Fe-coproporphyrin III. Fe-coproporphyrin III + 2 H+ <=> Coproporphyrin III + Fe2+ (R11329, EC 4.99.1.9). Catalysed by protoporphyrin/coproporphyrin ferrochelatase: SGR_1673.
Step 9: Fe-coproporphyrin III => Heme. Fe-coproporphyrin III + 2 Hydrogen peroxide <=> Heme + 2 CO2 + 4 H2O (R11522, EC 1.3.98.5). Catalysed by hydrogen peroxide-dependent heme synthase: SGR_1469.

Siroheme biosynthesis, glutamyl-tRNA => siroheme (module M00846, complete in this genome):
Step 1: L-Glutamyl-tRNA(Glu) => (S)-4-Amino-5-oxopentanoate. Reaction R04109 (hemA), as in step 2 of module M00121.
Step 2: (S)-4-Amino-5-oxopentanoate => 5-Aminolevulinate. Reaction R02272 (SGR_177, SGR_4192), as in step 3 of module M00121.
Step 3: 5-Aminolevulinate => Porphobilinogen. Reaction R00036 (SGR_4158), as in step 4 of module M00121.
Step 4: Porphobilinogen => Hydroxymethylbilane. Reaction R00084 (SGR_4156), as in step 5 of module M00121.
Step 5: Hydroxymethylbilane => Uroporphyrinogen III. Reaction R03165 (SGR_4576, SGR_4157), as in step 6 of module M00121.
Step 6: Uroporphyrinogen III => Precorrin 2. 2 S-Adenosyl-L-methionine + Uroporphyrinogen III <=> 2 S-Adenosyl-L-homocysteine + Precorrin 2 (R03194, EC 2.1.1.107). Catalysed by uroporphyrin-III C-methyltransferase / precorrin-2 dehydrogenase / sirohydrochlorin ferrochelatase: SGR_5984; uroporphyrinogen III methyltransferase / synthase: SGR_4157.
Step 7: Precorrin 2 => Sirohydrochlorin. Precorrin 2 + NAD+ <=> Sirohydrochlorin + NADH + H+ (R03947, EC 1.3.1.76). Catalysed by uroporphyrin-III C-methyltransferase / precorrin-2 dehydrogenase / sirohydrochlorin ferrochelatase: SGR_5984.
Step 8: Sirohydrochlorin => Siroheme. Siroheme + 2 H+ <=> Fe2+ + Sirohydrochlorin (R02864, EC 4.99.1.4). Catalysed by uroporphyrin-III C-methyltransferase / precorrin-2 dehydrogenase / sirohydrochlorin ferrochelatase: SGR_5984.

Cobalamin biosynthesis, aerobic, uroporphyrinogen III => precorrin 2 => cobyrinate a,c-diamide (module M00925, partly present):
Step 1: Uroporphyrinogen III => Precorrin 2. Reaction R03194 (SGR_5984, SGR_4157), as in step 6 of module M00846.
Step 2: Precorrin 2 => Precorrin 3A. S-Adenosyl-L-methionine + Precorrin 2 <=> S-Adenosyl-L-homocysteine + Precorrin 3A + H+ (R03948, EC 2.1.1.130). Catalysed by precorrin-2 C20-methyltransferase / precorrin-3B C17-methyltransferase: SGR_3822.
Step 3: Precorrin 3A => Precorrin 3B. Precorrin 3A + Oxygen + NADH + H+ <=> Precorrin 3B + NAD+ + H2O (R05217, EC 1.14.13.83). Catalysed by precorrin-3B synthase: SGR_3824.
Step 4: Precorrin 3B => Precorrin 4. S-Adenosyl-L-methionine + Precorrin 3B <=> S-Adenosyl-L-homocysteine + Precorrin 4 (R05180, EC 2.1.1.131). Catalysed by precorrin-2 C20-methyltransferase / precorrin-3B C17-methyltransferase: SGR_3822.
Step 5: Precorrin 4 => Precorrin 5. S-Adenosyl-L-methionine + Precorrin 4 <=> S-Adenosyl-L-homocysteine + Precorrin 5 (R05181, EC 2.1.1.133). Catalysed by precorrin-4/cobalt-precorrin-4 C11-methyltransferase: SGR_3527.
Step 6: Precorrin 5 => Precorrin 6X. Precorrin 6X + Acetate + S-Adenosyl-L-homocysteine <=> Precorrin 5 + S-Adenosyl-L-methionine + H2O (R05219, EC 2.1.1.152). Catalysed by precorrin-6A synthase: SGR_1214, SGR_1646.
Step 7: Precorrin 6X => Precorrin 6Y. Precorrin 6Y + NADP+ <=> Precorrin 6X + NADPH + H+ (R05150, EC 1.3.1.54). Catalysed by precorrin-6A/cobalt-precorrin-6A reductase: SGR_3821.
Step 8: Precorrin 6Y => Precorrin 8X. 2 S-Adenosyl-L-methionine + Precorrin 6Y <=> 2 S-Adenosyl-L-homocysteine + Precorrin 8X + CO2 (R05149, EC 2.1.1.132). Catalysed by precorrin-6B C5,15-methyltransferase / cobalt-precorrin-6B C5,C15-methyltransferase: SGR_3528, SGR_5982.
Step 9: Precorrin 8X <=> Hydrogenobyrinate (R05177, EC 5.4.99.61). Catalysed by precorrin-8X/cobalt-precorrin-8 methylmutase: SGR_3823.
Step 10: Hydrogenobyrinate => Hydrogenobyrinate a,c diamide. Hydrogenobyrinate + 2 L-Glutamine + 2 ATP + 2 H2O <=> Hydrogenobyrinate a,c diamide + 2 Orthophosphate + 2 L-Glutamate + 2 ADP (R05224, EC 6.3.5.9). Catalysed by cobyrinic acid a,c-diamide synthase: SGR_5641.
Step 11: Hydrogenobyrinate a,c diamide => Cob(II)yrinate a,c diamide. Hydrogenobyrinate a,c diamide + Cobalt ion + ATP + H2O <=> Cob(II)yrinate a,c diamide + Orthophosphate + ADP + H+ (R05227, EC 6.6.1.2). Catalysed by cobaltochelatase CobN: SGR_3825.

Further reactions:
  Cobalt-sirohydrochlorin => Cobalt-factor III. Cobalt-sirohydrochlorin + S-Adenosyl-L-methionine <=> Cobalt-factor III + S-Adenosyl-L-homocysteine (R05808, EC 2.1.1.151). Catalysed by precorrin-2 C20-methyltransferase / precorrin-3B C17-methyltransferase: SGR_3822.
  Cobalt-precorrin 4 => Cobalt-precorrin 5A. Cobalt-precorrin 4 + S-Adenosyl-L-methionine <=> Cobalt-precorrin 5A + S-Adenosyl-L-homocysteine (R05810, EC 2.1.1.271). Catalysed by precorrin-4/cobalt-precorrin-4 C11-methyltransferase: SGR_3527.
  Cobalt-precorrin 5B => Cobalt-precorrin 6. Cobalt-precorrin 5B + S-Adenosyl-L-methionine <=> Cobalt-precorrin 6 + S-Adenosyl-L-homocysteine (R07773, EC 2.1.1.195). Catalysed by cobalt-precorrin-5B (C1)-methyltransferase: SGR_3820.
  Cobalt-precorrin 6 => Cobalt-dihydro-precorrin 6. Cobalt-precorrin 6 + NADH + H+ <=> Cobalt-dihydro-precorrin 6 + NAD+ (R05812, EC 1.3.1.106). Catalysed by precorrin-6A/cobalt-precorrin-6A reductase: SGR_3821.
  Cobalt-dihydro-precorrin 6 => Cobalt-precorrin 7. Cobalt-dihydro-precorrin 6 + S-Adenosyl-L-methionine <=> Cobalt-precorrin 7 + S-Adenosyl-L-homocysteine + CO2 (R07774, EC 2.1.1.196). Catalysed by precorrin-6B C5,15-methyltransferase / cobalt-precorrin-6B C5,C15-methyltransferase: SGR_3528, SGR_5982.
  Cobalt-precorrin 7 => Cobalt-precorrin 8. Cobalt-precorrin 7 + S-Adenosyl-L-methionine <=> Cobalt-precorrin 8 + S-Adenosyl-L-homocysteine (R07775, EC 2.1.1.289). Catalysed by precorrin-6B C5,15-methyltransferase / cobalt-precorrin-6B C5,C15-methyltransferase: SGR_3528, SGR_5982.
  Cobalt-precorrin 8 <=> Cobyrinate (R05814, EC 5.4.99.60). Catalysed by precorrin-8X/cobalt-precorrin-8 methylmutase: SGR_3823.
  Cobyrinate => Cob(II)yrinate a,c diamide. Cobyrinate + 2 L-Glutamine + 2 ATP + 2 H2O <=> Cob(II)yrinate a,c diamide + 2 L-Glutamate + 2 ADP + 2 Orthophosphate (R05815, EC 6.3.5.11). Catalysed by cobyrinic acid a,c-diamide synthase: SGR_5641.
  Glycine => 5-Aminolevulinate. Succinyl-CoA + Glycine <=> 5-Aminolevulinate + CoA + CO2 (R00830, EC 2.3.1.37). Catalysed by 5-aminolevulinate synthase: SGR_5295.
  Cob(I)yrinate a,c diamide => Adenosyl cobyrinate a,c diamide. Cob(I)yrinate a,c diamide + ATP <=> Adenosyl cobyrinate a,c diamide + Triphosphate (R05220, EC 2.5.1.17). Catalysed by cob(I)alamin adenosyltransferase: SGR_2156; cob(I)alamin adenosyltransferase: SGR_5642.
  Uroporphyrinogen I => Coproporphyrinogen I. Uroporphyrinogen I <=> Coproporphyrinogen I + 4 CO2 (R04972, EC 4.1.1.37). Catalysed by uroporphyrinogen decarboxylase: SGR_1473.
  Protoporphyrin => Magnesium protoporphyrin. ATP + Protoporphyrin + Magnesium cation + H2O <=> ADP + Orthophosphate + Magnesium protoporphyrin + 2 H+ (R03877, EC 6.6.1.1). Catalysed by magnesium chelatase subunit D: SGR_5643.
  Fe2+ => Fe3+. Oxygen + 4 Fe2+ + 4 H+ <=> 4 Fe3+ + 2 H2O (R00078, EC 1.16.3.1). Catalysed by bacterioferritin: SGR_5388; multicopper oxidase: SGR_5259.
  Biliverdin => Bilirubin. Bilirubin + Oxidised coenzyme F420-(gamma-Glu)n <=> Biliverdin + Reduced coenzyme F420-(gamma-Glu)n (R12481, EC 1.3.98.-). Catalysed by F420H(2)-dependent biliverdin reductase: SGR_3427.
  Heme => Heme O. Heme + H2O + trans,trans-Farnesyl diphosphate <=> Heme O + Diphosphate (R07411, EC 2.5.1.141). Catalysed by heme o synthase: SGR_5589.
  Heme O => Heme A. Heme O + H2O + 2 Acceptor <=> Heme A + 2 Reduced acceptor (R07412, EC 1.17.99.9). Catalysed by heme a synthase: SGR_5591.
  Heme => Biliverdin + Fe2+. Heme + 6 Reduced ferredoxin + 3 Oxygen + 6 H+ <=> Biliverdin + Fe2+ + CO + 6 Oxidized ferredoxin + 3 H2O (R11579, EC 1.14.15.20). Catalysed by heme oxygenase (biliverdin-producing, ferredoxin): SGR_5243.
  Cob(I)alamin => Cobamide coenzyme. ATP + Cob(I)alamin <=> Triphosphate + Cobamide coenzyme (R01492, EC 2.5.1.17). Catalysed by cob(I)alamin adenosyltransferase: SGR_2156; cob(I)alamin adenosyltransferase: SGR_5642.
  Cobinamide => Adenosyl cobinamide. ATP + Cobinamide <=> Triphosphate + Adenosyl cobinamide (R07268, EC 2.5.1.17). Catalysed by cob(I)alamin adenosyltransferase: SGR_2156; cob(I)alamin adenosyltransferase: SGR_5642.

Compounds on the reference map, across all species:
L-Glutamate; Heme; Glycine; L-Threonine; Cobamide coenzyme; 5-Aminolevulinate; Bilirubin; Biliverdin; Cytochrome c; Cob(II)alamin; Siroheme; Cob(I)alamin; Porphobilinogen; Aquacob(III)alamin; Hydroxymethylbilane; Uroporphyrinogen III; Protoporphyrinogen IX; Hemoglobin; Chlorophyllide; Protoporphyrin; Precorrin 2; Uroporphyrin III; 4,5-Dioxopentanoate; Cyanocobalamin; Protochlorophyllide; L-Glutamyl-tRNA(Glu); Transferrin[Fe(II)]2; Dimethylbenzimidazole; Transferrin[Fe(III)]2; (R)-1-Aminopropan-2-ol; Coproporphyrinogen III; Aminoimidazole ribotide; Magnesium protoporphyrin; (S)-4-Amino-5-oxopentanoate; D-1-Aminopropan-2-ol O-phosphate; Magnesium protoporphyrin monomethyl ester; N1-(5-Phospho-alpha-D-ribosyl)-5,6-dimethylbenzimidazole; Chlorophyll a; Chlorophyll b; Uroporphyrinogen I; Uroporphyrin I; Coproporphyrinogen I; Coproporphyrin I; Coproporphyrin III; Precorrin 3A; Cobyrinate; Cobinamide; alpha-Ribazole; Coenzyme F430; Sirohydrochlorin; Apoferritin; Apotransferrin; Oxyhemoglobin; Myoglobin; Cytochrome a; Catalase; Peroxidase; (3Z)-Phycocyanobilin; Bilirubin beta-diglucuronide; L-Urobilinogen; I-Urobilinogen; D-Urobilinogen; L-Urobilin; Urobilin; D-Urobilin; Pheophytin a; Bacteriopheophytin; (3Z)-Phycoerythrobilin; (3Z)-Phytochromobilin; Precorrin 6Y; Precorrin 6X; Hydrogenobyrinate; Precorrin 3B; Precorrin 4; Precorrin 8X; Precorrin 5; Hydrogenobyrinate a,c diamide; Cob(II)yrinate a,c diamide; Cob(I)yrinate a,c diamide; Adenosyl cobyrinate a,c diamide; Adenosyl cobyrinate hexaamide; Adenosyl cobinamide; Adenosyl cobinamide phosphate; Adenosine-GDP-cobinamide; Bacteriochlorophyll a; Bacteriochlorophyll b; Cobalt-sirohydrochlorin; Cobalt-precorrin 4; Cobalt-precorrin 6; Cobalt-dihydro-precorrin 6; Cobalt-precorrin 8; 15,16-Dihydrobiliverdin; 13(1)-Hydroxy-magnesium-protoporphyrin IX 13-monomethyl ester; 13(1)-Oxo-magnesium-protoporphyrin IX 13-monomethyl ester; Divinylprotochlorophyllide; Divinyl chlorophyllide a; Divinylchlorophyll a; Zn-Bacteriochlorophyll a; L-Threonine O-3-phosphate; Fe2+; Fe3+; Heme A; Heme O; Cobalt-precorrin 5A; Cobalt-precorrin 5B; Cobalt-precorrin 7; 7(1)-Hydroxychlorophyllide a; Chlorophyllide b; Cobalt-factor III; Pheophorbide a; Red chlorophyll catabolite; Pyropheophorbide a; Primary fluorescent chlorophyll catabolite; 7(1)-Hydroxychlorophyll a; 3-Vinylbacteriochlorophyllide a; 3-Hydroxyethylbacteriochlorophyllide a; 3-Hydroxyethylchlorophyllide a; Bacteriochlorophyllide a; Bacteriochlorophyllide b; 8-Ethyl-12-methyl-3-vinylbacteriochlorophyllide d; Bacteriochlorophyllide d; Bacteriochlorophyllide c; Bacteriochlorophyll d; Bacteriochlorophyll c; Ferritin; 5-Oxo-delta-bilirubin; Geranylgeranyl bacteriochlorophyllide a; Fe-coproporphyrin III; 8,12-Diethyl-3-vinylbacteriochlorophyllide d; 12-Ethyl-8-propyl-3-vinylbacteriochlorophyllide d; 12-Ethyl-8-isobutyl-3-vinylbacteriochlorophyllide d; 8-Ethyl-12-methylbacteriochlorophyllide d; 8,12-Diethylbacteriochlorophyllide d; 12-Ethyl-8-propylbacteriochlorophyllide d; 12-Ethyl-8-isobutylbacteriochlorophyllide d; Geranylgeranyl bacteriochlorophyllide b; Nickel-sirohydrochlorin; Nickel-sirohydrochlorin a,c-diamide; 15,17(3)-Seco-F430-17(3)-acid; Bacteriochlorophyllide e; Biliverdin-IX-delta; Biliverdin-IX-beta; 5-Hydroxybenzimidazole; 12,18-Didecarboxysiroheme; Dihydro-heme d1; Heme d1; 5-Methoxybenzimidazole; 5-Methoxy-6-methylbenzimidazole

Modules complete in this genome:
  Heme biosynthesis, plants and bacteria, glutamate => heme (M00121)
  Cobalamin biosynthesis, cobyrinate a,c-diamide => cobalamin (M00122)
  Siroheme biosynthesis, glutamyl-tRNA => siroheme (M00846)
  Heme biosynthesis, bacteria, glutamyl-tRNA => coproporphyrin III => heme (M00926)

Related pathways:
  Purine metabolism; Alanine, aspartate and glutamate metabolism; Glycine, serine and threonine metabolism; Riboflavin metabolism
